MapMan bin: RNA processing > pre-mRNA splicing > U2-type-intron-specific major spliceosome > U2 small nuclear ribonucleoprotein particle (snRNP) > snRNP-associated protein (SR140)
Species: Spirodela polyrhiza
Database: MapMan bin assignment (PLAZA 5.0)
Identifier: 16.2.1.2.10
Parent bin: RNA processing > pre-mRNA splicing > U2-type-intron-specific major spliceosome > U2 small nuclear ribonucleoprotein particle (snRNP)

Genes assigned to this bin (1):
- Spipo5G0010500
